Organism: Schrenkiella parvula
Source: MapMan bin assignment (PLAZA 5.0)

Genes assigned to this bin (3):
- Sp7g24990
- Sp7g25000
- Sp7g25010

MapMan bin: Lipid metabolism > fatty acid biosynthesis > fatty acid desaturation > trans-delta-3-hexadecenoic acid phosphatidylglycerol desaturase (FAD4)
Identifier: 5.1.7.4
Parent bin: Lipid metabolism > fatty acid biosynthesis > fatty acid desaturation
